AMP biosynthesis via de novo pathway in Pajaroellobacter abortibovis

Class: Purine metabolism. Proteins placed by automatic annotation (unreviewed entries).

Sub-pathway: AMP from IMP
Step 1 of 2: adenylosuccinate synthase (EC 6.3.4.4). Genes: purA (BCY86_05225, A0A1L6MXG0)
  IMP + L-aspartate + GTP = N(6)-(1,2-dicarboxyethyl)-AMP + GDP + phosphate + 2 H(+) [RHEA:15753]
Step 2 of 2: adenylosuccinate lyase (EC 4.3.2.2). Genes: BCY86_08740 (A0A1L6MZA9)
  N(6)-(1,2-dicarboxyethyl)-AMP = fumarate + AMP [RHEA:16853]
  (2S)-2-[5-amino-1-(5-phospho-beta-D-ribosyl)imidazole-4-carboxamido]succinate = 5-amino-1-(5-phospho-beta-D-ribosyl)imidazole-4-carboxamide + fumarate [RHEA:23920]
